MapMan bin: Protein homeostasis > proteolysis > metallopeptidase activities > aminopeptidase activities > M18-class aspartyl aminopeptidase (DAP)
Species: Chlamydomonas reinhardtii
Database: MapMan bin assignment (PLAZA 5.0)
Identifier: 19.4.5.6.4
Parent bin: Protein homeostasis > proteolysis > metallopeptidase activities > aminopeptidase activities

Genes assigned to this bin (1):
- CHLRE_10g435300v5 (uncharacterized protein)
